TRNA-queuosine biosynthesis in Corynebacterium deserti GIMN1.010

Class: tRNA modification. Proteins placed by automatic annotation (unreviewed entries).

Member: tRNA-guanosine(34) preQ1 transglycosylase (EC 2.4.2.29). Genes: tgt (CDES_01285, A0A0M4CVM3)
  7-aminomethyl-7-carbaguanine + guanosine(34) in tRNA = 7-aminomethyl-7-carbaguanosine(34) in tRNA + guanine [RHEA:24104]
